RNA processing > organelle machinery > RNA modification > C-to-U RNA editing > PPR-type RNA editing factor activities > RNA editing factor (DYW7)
Avicennia marina, MapMan bin assignment (PLAZA 5.0)

Identifier: 16.11.3.3.4.32
Parent bin: RNA processing > organelle machinery > RNA modification > C-to-U RNA editing > PPR-type RNA editing factor activities

Genes assigned to this bin (1):
- MSTRG.25226
